MapMan bin: Nucleotide metabolism > purines > catabolism > NSH1-NSH2 nucleoside hydrolase heterodimer > component NSH2
Species: Chenopodium quinoa
Database: MapMan bin assignment (MapMan store resource 546)
Identifier: 6.1.5.3.2
Parent bin: Nucleotide metabolism > purines > catabolism > NSH1-NSH2 nucleoside hydrolase heterodimer

Genes assigned to this bin (2):
- aur62032819-ra
- aur62005825-ra
